Pathway: One carbon pool by folate - Butyricimonas faecalis
KEGG pathway buy00670
Organism: Butyricimonas faecalis (Prokaryotes > Bacteria > Bacteroidota > Butyricimonas)
Projected from a reference pathway through KEGG orthologs, so not all of it need apply to this organism.
Class: Metabolism > Metabolism of cofactors and vitamins

C1-unit interconversion, prokaryotes (module M00140, complete in this genome):
1) Tetrahydrofolate <=> 5,10-Methylenetetrahydrofolate. 5,10-Methylenetetrahydrofolate + Glycine + H2O <=> Tetrahydrofolate + L-Serine (R00945, EC 2.1.2.1). Catalysed by glycine hydroxymethyltransferase: D8S85_02895.
2) 5,10-Methylenetetrahydrofolate <=> 5,10-Methenyltetrahydrofolate. 5,10-Methylenetetrahydrofolate + NADP+ <=> 5,10-Methenyltetrahydrofolate + NADPH (R01220, EC 1.5.1.5). Catalysed by methylenetetrahydrofolate dehydrogenase (NADP+) / methenyltetrahydrofolate cyclohydrolase: folD (D8S85_08570).
3) 5,10-Methenyltetrahydrofolate <=> 10-Formyltetrahydrofolate. 5,10-Methenyltetrahydrofolate + H2O <=> 10-Formyltetrahydrofolate + H+ (R01655, EC 3.5.4.9). Catalysed by methylenetetrahydrofolate dehydrogenase (NADP+) / methenyltetrahydrofolate cyclohydrolase: folD.
4) 10-Formyltetrahydrofolate <=> Tetrahydrofolate. Tetrahydrofolate + Formate + ATP <=> ADP + Orthophosphate + 10-Formyltetrahydrofolate (R00943, EC 6.3.4.3). Catalysed by formate--tetrahydrofolate ligase: D8S85_02570.

Further reactions:
  L-Methionine => S-Adenosyl-L-methionine. Orthophosphate + Diphosphate + S-Adenosyl-L-methionine <=> ATP + L-Methionine + H2O (R00177, EC 2.5.1.6). Catalysed by S-adenosylmethionine synthetase: D8S85_17940.
  5-Methyltetrahydrofolate <=> Tetrahydrofolate. 5-Methyltetrahydrofolate + L-Homocysteine <=> Tetrahydrofolate + L-Methionine (R00946, EC 2.1.1.13). Catalysed by 5-methyltetrahydrofolate--homocysteine methyltransferase: D8S85_03065.
  Tetrahydrofolate <=> 5,10-Methylenetetrahydrofolate. [Protein]-S8-aminomethyldihydrolipoyllysine + Tetrahydrofolate <=> Dihydrolipoylprotein + 5,10-Methylenetetrahydrofolate + Ammonia (R04125, EC 2.1.2.10). Catalysed by glycine cleavage system T protein (aminomethyltransferase): gcvT (D8S85_18575).
  5,10-Methylenetetrahydrofolate <=> Dihydrofolate. dUMP + 5,10-Methylenetetrahydrofolate <=> Dihydrofolate + dTMP (R02101, EC 2.1.1.45). Catalysed by thymidylate synthase: D8S85_08755.
  Dihydrofolate <=> Tetrahydrofolate. Tetrahydrofolate + NAD+ <=> Dihydrofolate + NADH + H+ (R00936, EC 1.5.1.3). Catalysed by dihydrofolate reductase: D8S85_08750.
  Dihydrofolate <=> Tetrahydrofolate. Tetrahydrofolate + NADP+ <=> Dihydrofolate + NADPH + H+ (R00939, EC 1.5.1.3). Catalysed by dihydrofolate reductase: D8S85_08750.
  5,10-Methylenetetrahydrofolate => 5-Methyltetrahydrofolate. 5-Methyltetrahydrofolate + NAD+ <=> 5,10-Methylenetetrahydrofolate + NADH + H+ (R07168, EC 1.5.1.54). Catalysed by methylenetetrahydrofolate reductase (NADH): metF (D8S85_03070).
  5,10-Methenyltetrahydrofolate => Folinic acid. Folinic acid <=> 5,10-Methenyltetrahydrofolate + H2O (R02300, EC 2.1.2.10). Catalysed by glycine cleavage system T protein (aminomethyltransferase): gcvT.
  Folinic acid => 5,10-Methenyltetrahydrofolate. ATP + Folinic acid + H+ <=> ADP + Orthophosphate + 5,10-Methenyltetrahydrofolate (R02301, EC 6.3.3.2). Catalysed by 5-formyltetrahydrofolate cyclo-ligase: D8S85_08805.
  5,10-Methenyltetrahydrofolate <=> 5-Formiminotetrahydrofolate. 5-Formiminotetrahydrofolate + H+ <=> 5,10-Methenyltetrahydrofolate + Ammonia (R02302, EC 4.3.1.4). Catalysed by glutamate formiminotransferase / formiminotetrahydrofolate cyclodeaminase: ftcD (D8S85_02370).
  5-Formiminotetrahydrofolate <=> Tetrahydrofolate. 5-Formiminotetrahydrofolate + L-Glutamate <=> Tetrahydrofolate + N-Formimino-L-glutamate (R02287, EC 2.1.2.5). Catalysed by glutamate formiminotransferase / formiminotetrahydrofolate cyclodeaminase: ftcD.
  5,10-Methenyltetrahydrofolate => Tetrahydrofolate. 5'-Phosphoribosylglycinamide + 5,10-Methenyltetrahydrofolate + H2O <=> 5'-Phosphoribosyl-N-formylglycinamide + Tetrahydrofolate (R04326, EC 2.1.2.2). Catalysed by phosphoribosylglycinamide formyltransferase 1: purN (D8S85_12645).
  Folinic acid => Tetrahydrofolate. Folinic acid + L-Glutamate <=> Tetrahydrofolate + N-Formyl-L-glutamate (R03189, EC 2.1.2.5). Catalysed by glutamate formiminotransferase / formiminotetrahydrofolate cyclodeaminase: ftcD.
  10-Formyltetrahydrofolate <=> Tetrahydrofolate. 10-Formyltetrahydrofolate + 5'-Phosphoribosylglycinamide <=> Tetrahydrofolate + 5'-Phosphoribosyl-N-formylglycinamide (R04325, EC 2.1.2.2). Catalysed by phosphoribosylglycinamide formyltransferase 1: purN.
  10-Formyltetrahydrofolate <=> Tetrahydrofolate. 10-Formyltetrahydrofolate + 1-(5'-Phosphoribosyl)-5-amino-4-imidazolecarboxamide <=> Tetrahydrofolate + 1-(5'-Phosphoribosyl)-5-formamido-4-imidazolecarboxamide (R04560, EC 2.1.2.3). Catalysed by phosphoribosylaminoimidazolecarboxamide formyltransferase / IMP cyclohydrolase: purH (D8S85_02335).
  Folate => Tetrahydrofolate. Tetrahydrofolate + 2 NAD+ <=> Folate + 2 NADH + 2 H+ (R00937, EC 1.5.1.3). Catalysed by dihydrofolate reductase: D8S85_08750.
  Folate => Tetrahydrofolate. Tetrahydrofolate + 2 NADP+ <=> Folate + 2 NADPH + 2 H+ (R00940, EC 1.5.1.3). Catalysed by dihydrofolate reductase: D8S85_08750.
  Folate <=> Dihydrofolate. Dihydrofolate + NAD+ <=> Folate + NADH + H+ (R02235, EC 1.5.1.3). Catalysed by dihydrofolate reductase: D8S85_08750.
  Folate <=> Dihydrofolate. Dihydrofolate + NADP+ <=> Folate + NADPH + H+ (R02236, EC 1.5.1.3). Catalysed by dihydrofolate reductase: D8S85_08750.

Other genes on the map:
  gcvP (D8S85_16970): glycine dehydrogenase (aminomethyl-transferring) [K00281; EC 1.4.4.2]
  lpdA (D8S85_18150): dihydrolipoyl dehydrogenase [K00382; EC 1.8.1.4]
  gcvH (D8S85_05715): glycine cleavage system protein GcvH [K02437]

Modules complete in this genome:
  Tetrahydrofolate biosynthesis, GTP => THF (M00126)
  C1-unit interconversion, prokaryotes (M00140)
  Glycine cleavage system (M00621)
